Tetrahydrofolate interconversion in Campylobacter aviculae

Class: One-carbon metabolism. Proteins placed by automatic annotation (unreviewed entries).

Member: glycine hydroxymethyltransferase (EC 2.1.2.1). Genes: glyA (CQA76_03225, A0A4U7BLU2)
  (6R)-5,10-methylene-5,6,7,8-tetrahydrofolate + glycine + H2O = (6S)-5,6,7,8-tetrahydrofolate + L-serine [RHEA:15481]
Member: methylenetetrahydrofolate dehydrogenase (NADP(+)) (EC 1.5.1.5); methenyltetrahydrofolate cyclohydrolase (EC 3.5.4.9). Genes: folD (CQA76_04100, A0A4U7BKK5)
  (6R)-5,10-methylene-5,6,7,8-tetrahydrofolate + NADP(+) = (6R)-5,10-methenyltetrahydrofolate + NADPH [RHEA:22812]
  (6R)-5,10-methenyltetrahydrofolate + H2O = (6R)-10-formyltetrahydrofolate + H(+) [RHEA:23700]
